Organism: Martinezella miluonensis. Proteins placed by automatic annotation (unreviewed entries).

Sub-pathway: pyridoxine 5'-phosphate from D-erythrose 4-phosphate
Step 4 of 5: 4-hydroxythreonine-4-phosphate dehydrogenase (EC 1.1.1.262). Genes: pdxA (GA0061102_102185, A0A1C3W1Y9)
  4-(phosphooxy)-L-threonine + NAD(+) = 3-amino-2-oxopropyl phosphate + CO2 + NADH [RHEA:32275]
Step 5 of 5: pyridoxine 5'-phosphate synthase (EC 2.6.99.2). Genes: pdxJ (GA0061102_105219, A0A1C3X236)
  3-amino-2-oxopropyl phosphate + 1-deoxy-D-xylulose 5-phosphate = pyridoxine 5'-phosphate + phosphate + 2 H2O + H(+) [RHEA:15265]

Pathway: pyridoxine 5'-phosphate biosynthesis (cofactor biosynthesis) in Martinezella miluonensis.
